Nucleotide Metabolism in Desulfovibrio oxyclinae DSM 11498
Subsystem of EMBL GEMs Desulfovibrio oxyclinae DSM 11498, a genome-scale metabolic model of Desulfovibrio oxyclinae DSM 11498. It holds 6 reactions and 6 genes.
The model file names no subsystems; reactions are grouped by the subsystem or pathway that their identifiers have in BiGG, VMH, KEGG or MetaCyc, so a group may be only a fragment of its pathway.

- AMP + Inorganic triphosphate <=> ADP + Diphosphate in the cytosol. Adenylate kinase (Inorganic triphosphate) (EC 2.7.4.3), encoded by WP_018125181.1.
- CMP + H+ + H2O => Ammonium + UMP in the cytosol. CMP deaminase (EC 3.5.4.12), encoded by WP_018124502.1.
- ATP + Ammonium + UTP => ADP + CTP + 2 H+ + Phosphate in the cytosol. CTP synthase  NH3 (EC 6.3.4.2), encoded by WP_018125401.1.
- H+ + H2O + 5-Methylcytosine <=> Ammonium + Thymine in the cytosol. 5-Methylcytosine aminohydrolase (EC 3.5.4.1), encoded by WP_018125403.1.
- Nicotinamide adenine dinucleotide phosphate => NMN + 3',5'-cyclic adenosine monophosphate-2'-phosphate in the cytosol. Nicotinamide adenine dinucleotide phosphate cyclase, encoded by WP_018124946.1 or WP_018125481.1.
- H2O + 3',5'-cyclic adenosine monophosphate-2'-phosphate => CAMP + H+ + Phosphate in the cytosol. 3',5'-cyclic adenylate-2'-phosphate 2'-phosphatase, no gene assigned.